# Fatty acid biosynthesis - Meleagris gallopavo (turkey)
KEGG pathway mgp00061
Organism: Meleagris gallopavo (turkey) (Eukaryotes > Animals > Birds > Galliformes)
Derived from the reference map by orthology, which does not show that the pathway is active here.
Class: Metabolism > Lipid metabolism

Fatty acid biosynthesis, elongation (module M00083, complete in this genome)
1) Acetyl-[acyl-carrier protein] + Malonyl-[acyl-carrier protein] => Acetoacetyl-[acp]. Acetyl-[acyl-carrier protein] + Malonyl-[acyl-carrier protein] <=> Acetoacetyl-[acp] + CO2 + Acyl-carrier protein (R04355, EC 2.3.1.179, 2.3.1.85). Catalysed by fatty acid synthase, animal type: FASN (100542651); 3-oxoacyl-[acyl-carrier-protein] synthase II: OXSM (100545940).
2) Acetoacetyl-[acp] <=> (3R)-3-Hydroxybutanoyl-[acyl-carrier protein]. (3R)-3-Hydroxybutanoyl-[acyl-carrier protein] + NADP+ <=> Acetoacetyl-[acp] + NADPH + H+ (R04533, EC 2.3.1.85, 1.1.1.-). Catalysed by fatty acid synthase, animal type: FASN; carbonyl reductase 4 / 3-oxoacyl-[acyl-carrier protein] reductase beta subunit: CBR4 (100539549).
3) (3R)-3-Hydroxybutanoyl-[acyl-carrier protein] <=> But-2-enoyl-[acyl-carrier protein]. (3R)-3-Hydroxybutanoyl-[acyl-carrier protein] <=> But-2-enoyl-[acyl-carrier protein] + H2O (R04428, EC 2.3.1.85). Catalysed by fatty acid synthase, animal type: FASN.
4) But-2-enoyl-[acyl-carrier protein] <=> Butyryl-[acp]. Butyryl-[acp] + NADP+ <=> But-2-enoyl-[acyl-carrier protein] + NADPH + H+ (R04430, EC 2.3.1.85, 1.3.1.-). Catalysed by fatty acid synthase, animal type: FASN; mitochondrial enoyl-[acyl-carrier protein] reductase / trans-2-enoyl-CoA reductase: MECR (100550872).
5) Butyryl-[acp] + Malonyl-[acyl-carrier protein] => 3-Oxohexanoyl-[acp]. Butyryl-[acp] + Malonyl-[acyl-carrier protein] <=> 3-Oxohexanoyl-[acp] + CO2 + Acyl-carrier protein (R04952, EC 2.3.1.179, 2.3.1.85). Catalysed by fatty acid synthase, animal type: FASN; 3-oxoacyl-[acyl-carrier-protein] synthase II: OXSM.
6) 3-Oxohexanoyl-[acp] <=> (3R)-3-Hydroxyhexanoyl-[acyl-carrier protein]. (3R)-3-Hydroxyhexanoyl-[acyl-carrier protein] + NADP+ <=> 3-Oxohexanoyl-[acp] + NADPH + H+ (R04953, EC 2.3.1.85, 1.1.1.-). Catalysed by fatty acid synthase, animal type: FASN; carbonyl reductase 4 / 3-oxoacyl-[acyl-carrier protein] reductase beta subunit: CBR4.
7) (3R)-3-Hydroxyhexanoyl-[acyl-carrier protein] <=> trans-Hex-2-enoyl-[acp]. (3R)-3-Hydroxyhexanoyl-[acyl-carrier protein] <=> trans-Hex-2-enoyl-[acp] + H2O (R04954, EC 2.3.1.85). Catalysed by fatty acid synthase, animal type: FASN.
8) trans-Hex-2-enoyl-[acp] <=> Hexanoyl-[acp]. Hexanoyl-[acp] + NADP+ <=> trans-Hex-2-enoyl-[acp] + NADPH + H+ (R04956, EC 2.3.1.85, 1.3.1.-). Catalysed by fatty acid synthase, animal type: FASN; mitochondrial enoyl-[acyl-carrier protein] reductase / trans-2-enoyl-CoA reductase: MECR.
9) Hexanoyl-[acp] + Malonyl-[acyl-carrier protein] => 3-Oxooctanoyl-[acp]. Hexanoyl-[acp] + Malonyl-[acyl-carrier protein] <=> 3-Oxooctanoyl-[acp] + CO2 + Acyl-carrier protein (R04957, EC 2.3.1.179, 2.3.1.85). Catalysed by fatty acid synthase, animal type: FASN; 3-oxoacyl-[acyl-carrier-protein] synthase II: OXSM.
10) 3-Oxooctanoyl-[acp] <=> (3R)-3-Hydroxyoctanoyl-[acyl-carrier protein]. (3R)-3-Hydroxyoctanoyl-[acyl-carrier protein] + NADP+ <=> 3-Oxooctanoyl-[acp] + NADPH + H+ (R04536, EC 2.3.1.85, 1.1.1.-). Catalysed by fatty acid synthase, animal type: FASN; carbonyl reductase 4 / 3-oxoacyl-[acyl-carrier protein] reductase beta subunit: CBR4.
11) (3R)-3-Hydroxyoctanoyl-[acyl-carrier protein] <=> trans-Oct-2-enoyl-[acp]. (3R)-3-Hydroxyoctanoyl-[acyl-carrier protein] <=> trans-Oct-2-enoyl-[acp] + H2O (R04537, EC 2.3.1.85). Catalysed by fatty acid synthase, animal type: FASN.
12) trans-Oct-2-enoyl-[acp] <=> Octanoyl-[acp]. Octanoyl-[acp] + NADP+ <=> trans-Oct-2-enoyl-[acp] + NADPH + H+ (R04959, EC 2.3.1.85, 1.3.1.-). Catalysed by fatty acid synthase, animal type: FASN; mitochondrial enoyl-[acyl-carrier protein] reductase / trans-2-enoyl-CoA reductase: MECR.
13) Octanoyl-[acp] + Malonyl-[acyl-carrier protein] => 3-Oxodecanoyl-[acp]. Octanoyl-[acp] + Malonyl-[acyl-carrier protein] <=> 3-Oxodecanoyl-[acp] + CO2 + Acyl-carrier protein (R04960, EC 2.3.1.179, 2.3.1.85). Catalysed by fatty acid synthase, animal type: FASN; 3-oxoacyl-[acyl-carrier-protein] synthase II: OXSM.
14) 3-Oxodecanoyl-[acp] <=> (3R)-3-Hydroxydecanoyl-[acyl-carrier protein]. (3R)-3-Hydroxydecanoyl-[acyl-carrier protein] + NADP+ <=> 3-Oxodecanoyl-[acp] + NADPH (R04534, EC 2.3.1.85, 1.1.1.-). Catalysed by fatty acid synthase, animal type: FASN; carbonyl reductase 4 / 3-oxoacyl-[acyl-carrier protein] reductase beta subunit: CBR4.
15) (3R)-3-Hydroxydecanoyl-[acyl-carrier protein] <=> trans-Dec-2-enoyl-[acp]. (3R)-3-Hydroxydecanoyl-[acyl-carrier protein] <=> trans-Dec-2-enoyl-[acp] + H2O (R04535, EC 2.3.1.85). Catalysed by fatty acid synthase, animal type: FASN.
16) trans-Dec-2-enoyl-[acp] <=> Decanoyl-[acp]. Decanoyl-[acp] + NADP+ <=> trans-Dec-2-enoyl-[acp] + NADPH + H+ (R04962, EC 2.3.1.85, 1.3.1.-). Catalysed by fatty acid synthase, animal type: FASN; mitochondrial enoyl-[acyl-carrier protein] reductase / trans-2-enoyl-CoA reductase: MECR.
17) Decanoyl-[acp] + Malonyl-[acyl-carrier protein] => 3-Oxododecanoyl-[acp]. Decanoyl-[acp] + Malonyl-[acyl-carrier protein] <=> 3-Oxododecanoyl-[acp] + CO2 + Acyl-carrier protein (R04963, EC 2.3.1.179, 2.3.1.85). Catalysed by fatty acid synthase, animal type: FASN; 3-oxoacyl-[acyl-carrier-protein] synthase II: OXSM.
18) 3-Oxododecanoyl-[acp] <=> (3R)-3-Hydroxydodecanoyl-[acyl-carrier protein]. (3R)-3-Hydroxydodecanoyl-[acyl-carrier protein] + NADP+ <=> 3-Oxododecanoyl-[acp] + NADPH + H+ (R04964, EC 2.3.1.85, 1.1.1.-). Catalysed by fatty acid synthase, animal type: FASN; carbonyl reductase 4 / 3-oxoacyl-[acyl-carrier protein] reductase beta subunit: CBR4.
19) (3R)-3-Hydroxydodecanoyl-[acyl-carrier protein] <=> trans-Dodec-2-enoyl-[acp]. (3R)-3-Hydroxydodecanoyl-[acyl-carrier protein] <=> trans-Dodec-2-enoyl-[acp] + H2O (R04965, EC 2.3.1.85). Catalysed by fatty acid synthase, animal type: FASN.
20) trans-Dodec-2-enoyl-[acp] <=> Dodecanoyl-[acyl-carrier protein]. Dodecanoyl-[acyl-carrier protein] + NADP+ <=> trans-Dodec-2-enoyl-[acp] + NADPH + H+ (R04725, EC 2.3.1.85, 1.3.1.-). Catalysed by fatty acid synthase, animal type: FASN; mitochondrial enoyl-[acyl-carrier protein] reductase / trans-2-enoyl-CoA reductase: MECR.
21) Dodecanoyl-[acyl-carrier protein] + Malonyl-[acyl-carrier protein] => 3-Oxotetradecanoyl-[acp]. Dodecanoyl-[acyl-carrier protein] + Malonyl-[acyl-carrier protein] <=> 3-Oxotetradecanoyl-[acp] + CO2 + Acyl-carrier protein (R04726, EC 2.3.1.179, 2.3.1.85). Catalysed by fatty acid synthase, animal type: FASN; 3-oxoacyl-[acyl-carrier-protein] synthase II: OXSM.
22) 3-Oxotetradecanoyl-[acp] <=> (3R)-3-Hydroxytetradecanoyl-[acyl-carrier protein]. (3R)-3-Hydroxytetradecanoyl-[acyl-carrier protein] + NADP+ <=> 3-Oxotetradecanoyl-[acp] + NADPH + H+ (R04566, EC 2.3.1.85, 1.1.1.-). Catalysed by fatty acid synthase, animal type: FASN; carbonyl reductase 4 / 3-oxoacyl-[acyl-carrier protein] reductase beta subunit: CBR4.
23) (3R)-3-Hydroxytetradecanoyl-[acyl-carrier protein] <=> trans-Tetradec-2-enoyl-[acp]. (3R)-3-Hydroxytetradecanoyl-[acyl-carrier protein] <=> trans-Tetradec-2-enoyl-[acp] + H2O (R04568, EC 2.3.1.85). Catalysed by fatty acid synthase, animal type: FASN.
24) trans-Tetradec-2-enoyl-[acp] <=> Tetradecanoyl-[acp]. Tetradecanoyl-[acp] + NADP+ <=> trans-Tetradec-2-enoyl-[acp] + NADPH + H+ (R04967, EC 2.3.1.85, 1.3.1.-). Catalysed by fatty acid synthase, animal type: FASN; mitochondrial enoyl-[acyl-carrier protein] reductase / trans-2-enoyl-CoA reductase: MECR.
25) Tetradecanoyl-[acp] + Malonyl-[acyl-carrier protein] => 3-Oxohexadecanoyl-[acp]. Tetradecanoyl-[acp] + Malonyl-[acyl-carrier protein] <=> 3-Oxohexadecanoyl-[acp] + CO2 + Acyl-carrier protein (R04968, EC 2.3.1.179, 2.3.1.85). Catalysed by fatty acid synthase, animal type: FASN; 3-oxoacyl-[acyl-carrier-protein] synthase II: OXSM.
26) 3-Oxohexadecanoyl-[acp] <=> (3R)-3-Hydroxypalmitoyl-[acyl-carrier protein]. (3R)-3-Hydroxypalmitoyl-[acyl-carrier protein] + NADP+ <=> 3-Oxohexadecanoyl-[acp] + NADPH + H+ (R04543, EC 2.3.1.85, 1.1.1.-). Catalysed by fatty acid synthase, animal type: FASN; carbonyl reductase 4 / 3-oxoacyl-[acyl-carrier protein] reductase beta subunit: CBR4.
27) (3R)-3-Hydroxypalmitoyl-[acyl-carrier protein] <=> trans-Hexadec-2-enoyl-[acp]. (3R)-3-Hydroxypalmitoyl-[acyl-carrier protein] <=> trans-Hexadec-2-enoyl-[acp] + H2O (R04544, EC 2.3.1.85). Catalysed by fatty acid synthase, animal type: FASN.
28) trans-Hexadec-2-enoyl-[acp] <=> Hexadecanoyl-[acp]. Hexadecanoyl-[acp] + NADP+ <=> trans-Hexadec-2-enoyl-[acp] + NADPH + H+ (R04970, EC 2.3.1.85, 1.3.1.-). Catalysed by fatty acid synthase, animal type: FASN; mitochondrial enoyl-[acyl-carrier protein] reductase / trans-2-enoyl-CoA reductase: MECR.

Fatty acid biosynthesis, initiation (module M00082, complete in this genome)
1) Acetyl-CoA <=> Malonyl-CoA. ATP + Acetyl-CoA + HCO3- <=> ADP + Orthophosphate + Malonyl-CoA (R00742, EC 6.4.1.2). Catalysed by acetyl-CoA carboxylase / biotin carboxylase 2: ACACB (100539060); acetyl-CoA carboxylase / biotin carboxylase 1: ACACA (100544832).
2) Malonyl-CoA => Malonyl-[acyl-carrier protein]. Malonyl-CoA + Acyl-carrier protein <=> CoA + Malonyl-[acyl-carrier protein] (R01626, EC 2.3.1.39, 2.3.1.85). Catalysed by [acyl-carrier-protein] S-malonyltransferase: MCAT (100545310); fatty acid synthase, animal type: FASN.
3) From the substrate of step 1: Acetyl-CoA => Acetyl-[acyl-carrier protein]. Acetyl-CoA + Acyl-carrier protein <=> CoA + Acetyl-[acyl-carrier protein] (R01624, EC 2.3.1.85). Catalysed by fatty acid synthase, animal type: FASN.
4) Acetyl-[acyl-carrier protein] + Malonyl-[acyl-carrier protein] => Acetoacetyl-[acp]. Reaction R04355 (FASN, OXSM), as in step 1 of module M00083.

Further reactions
* Hexadecanoic acid => Palmitoyl-CoA. ATP + Hexadecanoic acid + CoA <=> AMP + Palmitoyl-CoA + Diphosphate (R01280, EC 6.2.1.3). Catalysed by long-chain-fatty-acid---CoA ligase: ACSL4 (100539925), ACSL1 (100546186), ACSL5 (100548195), ACSL6 (100548919), ACSL3 (100549940); long-chain-fatty-acid---CoA ligase: ACSBG2 (100542721), ACSBG1 (100551321).
* Acyl-[acyl-carrier protein] + Malonyl-[acyl-carrier protein] => 3-Oxoacyl-[acyl-carrier protein]. Acyl-[acyl-carrier protein] + Malonyl-[acyl-carrier protein] <=> 3-Oxoacyl-[acyl-carrier protein] + CO2 + Acyl-carrier protein (R02768, EC 2.3.1.179). Catalysed by 3-oxoacyl-[acyl-carrier-protein] synthase II: OXSM.
* 3-Oxoacyl-[acyl-carrier protein] <=> (3R)-3-Hydroxyacyl-[acyl-carrier protein]. (3R)-3-Hydroxyacyl-[acyl-carrier protein] + NADP+ <=> 3-Oxoacyl-[acyl-carrier protein] + NADPH + H+ (R02767, EC 1.1.1.-). Catalysed by carbonyl reductase 4 / 3-oxoacyl-[acyl-carrier protein] reductase beta subunit: CBR4.
* trans-2,3-Dehydroacyl-[acyl-carrier protein] <=> Acyl-[acyl-carrier protein]. Acyl-[acyl-carrier protein] + NADP+ <=> trans-2,3-Dehydroacyl-[acyl-carrier protein] + NADPH + H+ (R01404, EC 1.3.1.-). Catalysed by fatty acid synthase, animal type: FASN; mitochondrial enoyl-[acyl-carrier protein] reductase / trans-2-enoyl-CoA reductase: MECR.
* Hexadecanoyl-[acp] + Malonyl-[acyl-carrier protein] => 3-Oxostearoyl-[acp]. Hexadecanoyl-[acp] + Malonyl-[acyl-carrier protein] <=> 3-Oxostearoyl-[acp] + Acyl-carrier protein + CO2 (R07762, EC 2.3.1.179). Catalysed by 3-oxoacyl-[acyl-carrier-protein] synthase II: OXSM.
* Octanoyl-[acp] => Octanoic acid. Octanoyl-[acp] + H2O <=> Acyl-carrier protein + Octanoic acid (R08157, EC 3.1.2.21). Catalysed by medium-chain acyl-[acyl-carrier-protein] hydrolase: OLAH (100547884).
* Decanoyl-[acp] => Decanoic acid. Decanoyl-[acp] + H2O <=> Acyl-carrier protein + Decanoic acid (R08158, EC 3.1.2.21). Catalysed by medium-chain acyl-[acyl-carrier-protein] hydrolase: OLAH.
* Dodecanoyl-[acyl-carrier protein] => Dodecanoic acid. Dodecanoyl-[acyl-carrier protein] + H2O <=> Acyl-carrier protein + Dodecanoic acid (R04014, EC 3.1.2.21). Catalysed by medium-chain acyl-[acyl-carrier-protein] hydrolase: OLAH.
* Tetradecanoyl-[acp] => Tetradecanoic acid. Tetradecanoyl-[acp] + H2O <=> Acyl-carrier protein + Tetradecanoic acid (R08159, EC 3.1.2.14). Catalysed by fatty acid synthase, animal type: FASN.
* Hexadecanoyl-[acp] => Hexadecanoic acid. Hexadecanoyl-[acp] + H2O <=> Acyl-carrier protein + Hexadecanoic acid (R01706, EC 2.3.1.85). Catalysed by fatty acid synthase, animal type: FASN.
* Malonyl-CoA + Acetyl-CoA => Long-chain fatty acid. Acetyl-CoA + n Malonyl-CoA + 2n NADPH + 2n H+ <=> Long-chain fatty acid + n CO2 + 2n NADP+ + (n+1) CoA + n H2O (R05188, EC 2.3.1.85). Catalysed by fatty acid synthase, animal type: FASN.
* Long-chain fatty acid => Long-chain acyl-CoA. ATP + Long-chain fatty acid + CoA <=> AMP + Diphosphate + Long-chain acyl-CoA (R00390, EC 6.2.1.3). Catalysed by long-chain-fatty-acid---CoA ligase: ACSL4, ACSL1, ACSL5, ACSL6, ACSL3; long-chain-fatty-acid---CoA ligase: ACSBG2, ACSBG1.
* Malonate => Malonyl-CoA. ATP + Malonate + CoA <=> AMP + Diphosphate + Malonyl-CoA (R12300, EC 6.2.1.76, 6.2.1.-). Catalysed by malonyl-CoA/methylmalonyl-CoA synthetase: ACSF3 (104913064).
* Long-chain acyl-[acyl-carrier protein] => Long-chain fatty acid. Long-chain acyl-[acyl-carrier protein] + H2O <=> Acyl-carrier protein + Long-chain fatty acid (R12329, EC 3.1.2.21). Catalysed by medium-chain acyl-[acyl-carrier-protein] hydrolase: OLAH.

Modules complete in this genome
* beta-Oxidation, acyl-CoA synthesis (M00086)
* Fatty acid biosynthesis, initiation (M00082)
* Fatty acid biosynthesis, elongation (M00083)
